Organism: Davidia involucrata
Source: MapMan bin assignment (PLAZA 5.0)

Component DRE2 (2):
Dinv05241, Dinv32105

Component TAH18 (1):
Dinv34836

MapMan bin: Coenzyme metabolism > iron-sulfur cluster assembly machinery > cytosolic CIA system > assembly phase > electron donor complex
Identifier: 7.11.3.1.1
Parent bin: Coenzyme metabolism > iron-sulfur cluster assembly machinery > cytosolic CIA system > assembly phase
Child terms with annotated genes: Coenzyme metabolism > iron-sulfur cluster assembly machinery > cytosolic CIA system > assembly phase > electron donor complex > component DRE2 (2); Coenzyme metabolism > iron-sulfur cluster assembly machinery > cytosolic CIA system > assembly phase > electron donor complex > component TAH18 (1)
